Pathway: Antifolate resistance - Ovis aries (sheep)
KEGG pathway oas01523
Organism: Ovis aries (sheep) (Eukaryotes > Animals > Mammals > Artiodactyla)
Genes are placed on KEGG's reference pathway by orthology. The organism may not use every step.
Class: Human Diseases > Drug resistance: antineoplastic

Since the 1940s, antifolates have played a pivotal role in drug treatment of malignant, microbial, parasitic and chronic inflammatory diseases. The molecular basis of the anti-proliferative activity of antifolates relies on inhibition of key enzymes in folate metabolism, which results in disruption of purine and thymidylate biosynthesis, inhibition of DNA replication and cell death. The anti-inflammatory properties of antifolate have been most strongly related to its ability to block the release of pro-inflammatory cytokines such as tumour necrosis factor (TNF)-alpha or interleukin (IL)-1beta. Cells may develop resistance to an antifolate drug by virtue of impaired drug transport into cells, augmented drug export, impaired activation of antifolates through polyglutamylation, augmented hydrolysis of antifolate polyglutamates, increased expression and mutation of target enzymes, and the augmentation of cellular tetrahydrofolate-cofactor pools in cells.

[Interactions and regulation (reference wiring, genes placed by orthology)]
  BGC 945 inhibits TYMS.
  Plevitrexed (INN) inhibits TYMS.
  Talotrexin ammonium (USAN) inhibits DHFR.
  Trimetrexate (USAN/INN) inhibits DHFR.
  CHUK/IKBKB/IKBKG indirectly activates NFKB1/RELA.
  NFKB1/RELA induces expression of TNF, IL1B and IL6.

[Genes]
  DHFR (101121421): dihydrofolate reductase isoform X1 [K00287; EC 1.5.1.3]
  MTR (101116797): methionine synthase isoform X1 [K00548; EC 2.1.1.13]
  TYMS (100037674): thymidylate synthase isoform X1 [K00560; EC 2.1.1.45]
  SHMT2 (101101880): serine hydroxymethyltransferase, mitochondrial isoform X1 [K00600; EC 2.1.2.1]
  SHMT1 (443544): serine hydroxymethyltransferase, cytosolic [K00600; EC 2.1.2.1]
  ATIC (101105137): bifunctional purine biosynthesis protein ATIC [K00602; EC 2.1.2.3, 3.5.4.10]
  GGH (101118706): gamma-glutamyl hydrolase [K01307; EC 3.4.19.9]
  FPGS (101101964): folylpolyglutamate synthase, mitochondrial isoform X3 [K01930; EC 6.3.2.17]
  NFKB1 (101108228): nuclear factor NF-kappa-B p105 subunit isoform X2 [K02580]
  TNF (443540): tumor necrosis factor [K03156]
  CHUK (101111143): inhibitor of nuclear factor kappa-B kinase subunit alpha isoform X1 [K04467; EC 2.7.11.10]
  IL1B (443539): interleukin-1 beta precursor [K04519]
  RELA (101102191): transcription factor p65 [K04735]
  IL6 (443406): interleukin-6 precursor [K05405]
  ABCC1 (101110991): multidrug resistance-associated protein 1 isoform X2 [K05665; EC 7.6.2.3]
  ABCC2 (101119776): ATP-binding cassette sub-family C member 2 [K05666]
  ABCC3 (101116746): ATP-binding cassette sub-family C member 3 isoform X1 [K05667]
  ABCC5 (101123431): ATP-binding cassette sub-family C member 5 isoform X2 [K05668]
  101106534: ATP-binding cassette sub-family C member 4 isoform X1 [K05673]
  101106781: ATP-binding cassette sub-family C member 4-like [K05673]
  101109370: ATP-binding cassette sub-family C member 4-like [K05673]
  101109890: ATP-binding cassette sub-family C member 4-like isoform X1 [K05673]
  105605916: ATP-binding cassette sub-family C member 4-like isoform X2 [K05673]
  105614203: ATP-binding cassette sub-family C member 4-like isoform X1 [K05673]
  106991387: ATP-binding cassette sub-family C member 4-like isoform X3 [K05673]
  ABCG2 (780508): broad substrate specificity ATP-binding cassette transporter ABCG2 [K05681]
  IKBKB (780484): inhibitor of nuclear factor kappa-B kinase subunit beta isoform X2 [K07209; EC 2.7.11.10]
  IKBKG (101107332): NF-kappa-B essential modulator isoform X3 [K07210]
  GART (101121731): trifunctional purine biosynthetic protein adenosine-3 isoform X3 [K11787; EC 6.3.4.13, 2.1.2.2, 6.3.3.1]
  FOLR3 (101120775): folate receptor alpha [K13649]
  FOLR2 (101121452): folate receptor beta [K13649]
  SLC19A1 (101110110): reduced folate transporter isoform X2 [K14609]
  SLC46A1 (101119738): proton-coupled folate transporter [K14613]
  MTHFR (101111645): methylenetetrahydrofolate reductase (NADPH) isoform X3 [K25004; EC 1.5.1.53]
